One subsystem of AGORA2 Lactobacillus pentosus KCA1, a genome-scale metabolic model of Lactobacillus pentosus KCA1, version 2.01: 14 reactions and 19 genes.
Reactions are grouped by the subsystem they have in other AGORA2 strains.

- N-acetylneuraminate => N-acetyl-D-mannosamine + Pyruvate in the cytoplasm. N-Acetylneuraminate lyase (EC 4.1.3.3), encoded by g.24585.CDS.3076 or g.24585.CDS.3076.
- N-acetyl-D-mannosamine + ATP => N-acetyl-D-mannosamine 6-phosphate(2-) + ADP + H+ in the cytoplasm. N-Acetyl-D-Mannosamine Kinase (EC 2.7.1.60), encoded by g.24585.CDS.2930 or g.24585.CDS.2296.
- N-acetyl-D-mannosamine 6-phosphate(2-) <=> N-acetyl-D-glucosamine 6-phosphate(2-) in the cytoplasm. N-acetylmannosamine 6-phosphate epimerase (EC 5.1.3.9), encoded by g.24585.CDS.2972.
- N-acetyl-D-glucosamine 6-phosphate(2-) + H2O => Acetate + D-Glucosamine 6-phosphate in the cytoplasm. N-Acetylglucosamine-6-Phosphate Deacetylase (EC 3.5.1.25), encoded by g.24585.CDS.795.
- D-Glucosamine 6-phosphate + H2O => D-Fructose 6-phosphate + Ammonium in the cytoplasm. Glucosamine-6-Phosphate Deaminase (EC 3.5.99.6), encoded by g.24585.CDS.1335.
- D-Fructose 6-phosphate + L-glutamine => D-Glucosamine 6-phosphate + L-glutamate in the cytoplasm. Glutamine-Fructose-6-Phosphate Transaminase (EC 2.6.1.16), encoded by 1136177.4.258.peg or 1136177.4.2782.peg.
- H2O + UDP-N-acetyl-alpha-D-glucosamine(2-) <=> N-acetyl-D-mannosamine + H+ + UDP in the cytoplasm. UDP-N-acetyl-D-glucosamine 2-epimerase (Hydrolysis) (EC 3.2.1.183, 5.1.3.14, 5.1.3.7), encoded by g.24585.CDS.837.
- N,N-diacetylchitobiose + H2O <=> 2 N-acetyl-D-glucosamine in the cytoplasm. Hexosaminidase (EC 3.2.1.52), encoded by g.24585.CDS.2630.
- N-Acetyl-D-glucosamine 1-phosphate + H+ + UTP => Diphosphate + UDP-N-acetyl-alpha-D-glucosamine(2-) in the cytoplasm. UDP-N-Acetylglucosamine Diphosphorylase (EC 2.7.7.23), encoded by 1136177.4.2765_5_4.peg.
- UDP-N-acetyl-alpha-D-glucosamine(2-) <=> UDP-N-acetyl-D-mannosamine in the cytoplasm. UDP-N-acetylglucosamine 2-epimerase (EC 5.1.3.14), encoded by g.24585.CDS.837.
- UDP-N-acetyl-D-mannosamine + Undecaprenyl diphospho N-acetyl-glucosamine <=> N-Acetyl-beta-D-mannosaminyl-1,4-N-acetyl-D- glucosaminyldiphosphoundecaprenol + H+ + UDP in the cytoplasm. beta-1,4-N-acetylmannosaminyltransferase (EC 2.4.1.187), encoded by g.24585.CDS.142.
- UDP-N-acetyl-alpha-D-glucosamine(2-) <=> UDP-N-acetyl-D-galactosamine(2-) in the cytoplasm. UDP-N-Acetylglucosamine 4-Epimerase (EC 5.1.3.7), encoded by g.24585.CDS.528 or g.24585.CDS.2381 or g.24585.CDS.651 or g.24585.CDS.2522.
- Phosphoenolpyruvate + UDP-N-acetyl-alpha-D-glucosamine(2-) <=> phosphate + UDP-N-acetyl-3-O-(1-carboxyvinyl)-D-glucosamine in the cytoplasm. UDP-N-acetylglucosamine 1-carboxyvinyltransferase (EC 2.5.1.7), encoded by g.24585.CDS.299 or g.24585.CDS.1183.
- UDP-D-galactose(2-) => UDP-D-galacto-1,4-furanose in the cytoplasm. UDPgalactopyranose mutase (EC 5.4.99.9), encoded by g.24585.CDS.802.

Subsystem: Aminosugar metabolism